One carbon pool by folate - Methylomarinum roseum
KEGG pathway mech00670
Organism: Methylomarinum roseum (Prokaryotes > Bacteria > other Gammaproteobacteria > Methylomarinum)
Projected from a reference pathway through KEGG orthologs, so not all of it need apply to this organism.
Class: Metabolism > Metabolism of cofactors and vitamins

C1-unit interconversion, prokaryotes (module M00140, complete in this genome)
Step 1: Tetrahydrofolate <=> 5,10-Methylenetetrahydrofolate. 5,10-Methylenetetrahydrofolate + Glycine + H2O <=> Tetrahydrofolate + L-Serine (R00945, EC 2.1.2.1). Catalysed by glycine hydroxymethyltransferase: glyA (Q9L42_001155).
Step 2: 5,10-Methylenetetrahydrofolate <=> 5,10-Methenyltetrahydrofolate. 5,10-Methylenetetrahydrofolate + NADP+ <=> 5,10-Methenyltetrahydrofolate + NADPH (R01220, EC 1.5.1.5). Catalysed by methylenetetrahydrofolate/methylenetetrahydromethanopterin dehydrogenase (NADP+): Q9L42_001145.
Step 3: 5,10-Methenyltetrahydrofolate <=> 10-Formyltetrahydrofolate. 5,10-Methenyltetrahydrofolate + H2O <=> 10-Formyltetrahydrofolate + H+ (R01655, EC 3.5.4.9). Catalysed by methenyltetrahydrofolate cyclohydrolase: fchA (Q9L42_019260).
Step 4: 10-Formyltetrahydrofolate <=> Tetrahydrofolate. Tetrahydrofolate + Formate + ATP <=> ADP + Orthophosphate + 10-Formyltetrahydrofolate (R00943, EC 6.3.4.3). Catalysed by formate--tetrahydrofolate ligase: Q9L42_001160.

Methionine degradation (module M00035, partly present)
Step 1: L-Methionine => S-Adenosyl-L-methionine. Orthophosphate + Diphosphate + S-Adenosyl-L-methionine <=> ATP + L-Methionine + H2O (R00177, EC 2.5.1.6). Catalysed by S-adenosylmethionine synthetase: metK (Q9L42_004895).
Step 2: S-Adenosyl-L-methionine => S-Adenosyl-L-homocysteine. Reaction R04858. No gene is listed for this step.
Step 3: S-Adenosyl-L-homocysteine => L-Homocysteine. S-Adenosyl-L-homocysteine + H2O <=> Adenosine + L-Homocysteine (R00192, EC 3.13.2.1). Catalysed by adenosylhomocysteinase: ahcY (Q9L42_004900), ahcY (Q9L42_005170).
Step 4: L-Serine + L-Homocysteine => L-Cystathionine. Reaction R01290. No gene is listed for this step.

Further reactions
* 5-Methyltetrahydrofolate <=> Tetrahydrofolate. 5-Methyltetrahydrofolate + L-Homocysteine <=> Tetrahydrofolate + L-Methionine (R00946, EC 2.1.1.13). Catalysed by 5-methyltetrahydrofolate--homocysteine methyltransferase: metH (Q9L42_006645).
* Tetrahydrofolate <=> 5,10-Methylenetetrahydrofolate. [Protein]-S8-aminomethyldihydrolipoyllysine + Tetrahydrofolate <=> Dihydrolipoylprotein + 5,10-Methylenetetrahydrofolate + Ammonia (R04125, EC 2.1.2.10). Catalysed by glycine cleavage system T protein (aminomethyltransferase): gcvT (Q9L42_014380).
* 5,10-Methylenetetrahydrofolate <=> Dihydrofolate. dUMP + 5,10-Methylenetetrahydrofolate <=> Dihydrofolate + dTMP (R02101, EC 2.1.1.45). Catalysed by thymidylate synthase: thyA (Q9L42_003570).
* Dihydrofolate <=> Tetrahydrofolate. Tetrahydrofolate + NAD+ <=> Dihydrofolate + NADH + H+ (R00936, EC 1.5.1.3). Catalysed by dihydrofolate reductase: folA (Q9L42_003545).
* Dihydrofolate <=> Tetrahydrofolate. Tetrahydrofolate + NADP+ <=> Dihydrofolate + NADPH + H+ (R00939, EC 1.5.1.3). Catalysed by dihydrofolate reductase: folA.
* 5,10-Methenyltetrahydrofolate => Folinic acid. Folinic acid <=> 5,10-Methenyltetrahydrofolate + H2O (R02300, EC 2.1.2.10). Catalysed by glycine cleavage system T protein (aminomethyltransferase): gcvT.
* Folinic acid => 5,10-Methenyltetrahydrofolate. ATP + Folinic acid + H+ <=> ADP + Orthophosphate + 5,10-Methenyltetrahydrofolate (R02301, EC 6.3.3.2). Catalysed by 5-formyltetrahydrofolate cyclo-ligase: Q9L42_019210.
* 10-Formyltetrahydrofolate <=> Tetrahydrofolate. 10-Formyltetrahydrofolate + 1-(5'-Phosphoribosyl)-5-amino-4-imidazolecarboxamide <=> Tetrahydrofolate + 1-(5'-Phosphoribosyl)-5-formamido-4-imidazolecarboxamide (R04560, EC 2.1.2.3). Catalysed by phosphoribosylaminoimidazolecarboxamide formyltransferase / IMP cyclohydrolase: purH (Q9L42_005845).
* Folate => Tetrahydrofolate. Tetrahydrofolate + 2 NAD+ <=> Folate + 2 NADH + 2 H+ (R00937, EC 1.5.1.3). Catalysed by dihydrofolate reductase: folA.
* Folate => Tetrahydrofolate. Tetrahydrofolate + 2 NADP+ <=> Folate + 2 NADPH + 2 H+ (R00940, EC 1.5.1.3). Catalysed by dihydrofolate reductase: folA.
* Folate <=> Dihydrofolate. Dihydrofolate + NAD+ <=> Folate + NADH + H+ (R02235, EC 1.5.1.3). Catalysed by dihydrofolate reductase: folA.
* Folate <=> Dihydrofolate. Dihydrofolate + NADP+ <=> Folate + NADPH + H+ (R02236, EC 1.5.1.3). Catalysed by dihydrofolate reductase: folA.

Other genes on the map
* gcvP (Q9L42_014385): (GenBank) aminomethyl-transferring glycine dehydrogenase [K00281; EC 1.4.4.2]
* Q9L42_001000: FAD-dependent oxidoreductase [K00382; EC 1.8.1.4]
* lpdA (Q9L42_009205): (GenBank) dihydrolipoyl dehydrogenase [K00382; EC 1.8.1.4]
* lpdA (Q9L42_017435): (GenBank) dihydrolipoyl dehydrogenase [K00382; EC 1.8.1.4]
* gcvH (Q9L42_001970): (GenBank) glycine cleavage system protein GcvH [K02437]

Modules complete in this genome
* Tetrahydrofolate biosynthesis, GTP => THF (M00126)
* C1-unit interconversion, prokaryotes (M00140)
* Glycine cleavage system (M00621)
